Dioxin degradation in Leuconostoc sp. (strain C2)
Subsystem of Path2Models BMID000000141130, a genome-scale metabolic model of Leuconostoc sp. (strain C2). It holds 2 reactions and 3 genes.
The model assigns no subsystems; reactions are grouped by the KEGG pathway of their KEGG reaction, so a group may be only a fragment of its pathway. Arrows are two-way because the pipeline did not curate directions.

- H(+) + NADH(2-) + acetyl-CoA(4-) <=> CoA + acetaldehyde + NAD(+) in the intracellular. acetaldehyde:NAD+ oxidoreductase (CoA-acetylating) (EC 1.2.1.10), encoded by LGMK_08285 or MetaCyc_GHM6_1718_MONOMER.
- (3E)-2-oxohex-3-enedioate <=> (3E)-2-oxohex-3-enedioate in the intracellular. R03966 (EC 5.3.2.-, 5.3.2.6), encoded by LGMK_03100.

Genes: LGMK_03100, LGMK_08285, MetaCyc_GHM6_1718_MONOMER